GMP biosynthesis via salvage pathway in Lutibaculum baratangense AMV1

Class: Purine metabolism. Proteins placed by automatic annotation (unreviewed entries).

Sub-pathway: GMP from guanine
Step 1 of 1: hypoxanthine phosphoribosyltransferase (EC 2.4.2.8); xanthine phosphoribosyltransferase (EC 2.4.2.22). Genes: gpt (N177_2017, V4TG95)
  GMP + diphosphate = guanine + 5-phospho-alpha-D-ribose 1-diphosphate [RHEA:25424]
  IMP + diphosphate = hypoxanthine + 5-phospho-alpha-D-ribose 1-diphosphate [RHEA:17973]
  XMP + diphosphate = xanthine + 5-phospho-alpha-D-ribose 1-diphosphate [RHEA:10800]
